# Protein homeostasis > ubiquitin-proteasome system > membrane-associated protein degradation > chloroplast-associated protein degradation (CHLORAD)

Organism: Gossypium hirsutum
Source: MapMan bin assignment (PLAZA 5.0)

Protein homeostasis > ubiquitin-proteasome system > membrane-associated protein degradation > chloroplast-associated protein degradation (CHLORAD) > E3 ubiquitin protein ligase (SP1) (4):
- Gohir.A08G044700
- Gohir.A11G120000
- Gohir.D08G054400
- Gohir.D11G124766

Protein homeostasis > ubiquitin-proteasome system > membrane-associated protein degradation > chloroplast-associated protein degradation (CHLORAD) > protein retrotranslocase (SP2) (2):
- Gohir.A09G100400
- Gohir.D09G099800

Identifier: 19.2.4.3
Parent bin: Protein homeostasis > ubiquitin-proteasome system > membrane-associated protein degradation
Child terms with annotated genes: Protein homeostasis > ubiquitin-proteasome system > membrane-associated protein degradation > chloroplast-associated protein degradation (CHLORAD) > E3 ubiquitin protein ligase (SP1) (4); Protein homeostasis > ubiquitin-proteasome system > membrane-associated protein degradation > chloroplast-associated protein degradation (CHLORAD) > protein retrotranslocase (SP2) (2)
